FGFR2 ligand binding and activation

Organism: Sus scrofa
Source: Reactome R-SSC-190241; GO: fibroblast growth factor receptor signaling pathway (GO:0008543)

Inferred computationally, by protein orthology, from the curated human pathway; names of forms and residue numbers follow that pathway's proteins.

References, PMID: 17133345, 16844695, 16597617

Parent pathway: Signaling by FGFR2
Contains the pathways:
- FGFR2b ligand binding and activation

Genes (sub-pathways included) (6): FGF10, FGF2, FGF22, FGF7, FGFBP1, FGFBP3